A KEGG organism pathway
Organism: Rhodophyticola sp. CCM32 (Prokaryotes > Bacteria > Alphaproteobacteria > Rhodophyticola)
Projected from a reference pathway through KEGG orthologs, so not all of it need apply to this organism.

Reaction sequence 1 (genes listed for only part of it):
(1) Dimethylallyl diphosphate + Isopentenyl diphosphate => Geranyl diphosphate. Dimethylallyl diphosphate + Isopentenyl diphosphate <=> Diphosphate + Geranyl diphosphate (R01658, EC 2.5.1.1). Catalysed by farnesyl diphosphate synthase: E2K80_15755.
(2) Geranyl diphosphate + Isopentenyl diphosphate => trans,trans-Farnesyl diphosphate. Geranyl diphosphate + Isopentenyl diphosphate <=> Diphosphate + trans,trans-Farnesyl diphosphate (R02003, EC 2.5.1.10). Catalysed by farnesyl diphosphate synthase: E2K80_15755.
(3) trans,trans-Farnesyl diphosphate + Isopentenyl diphosphate => Geranylgeranyl diphosphate. Reaction R02061. No gene is listed for this step.

Reaction sequence 2 (genes listed for only part of it):
(1) D-Glyceraldehyde 3-phosphate + Pyruvate <=> 1-Deoxy-D-xylulose 5-phosphate. Pyruvate + D-Glyceraldehyde 3-phosphate <=> 1-Deoxy-D-xylulose 5-phosphate + CO2 (R05636, EC 2.2.1.7). Catalysed by 1-deoxy-D-xylulose-5-phosphate synthase: dxs (E2K80_15750).
(2) 1-Deoxy-D-xylulose 5-phosphate => 2-C-Methyl-D-erythritol 4-phosphate. Reaction R05688. No gene is listed for this step.
(3) 2-C-Methyl-D-erythritol 4-phosphate => 4-(Cytidine 5'-diphospho)-2-C-methyl-D-erythritol. 2-C-Methyl-D-erythritol 4-phosphate + CTP <=> 4-(Cytidine 5'-diphospho)-2-C-methyl-D-erythritol + Diphosphate (R05633, EC 2.7.7.60). Catalysed by 2-C-methyl-D-erythritol 4-phosphate cytidylyltransferase / 2-C-methyl-D-erythritol 2,4-cyclodiphosphate synthase: E2K80_05580.
(4) 4-(Cytidine 5'-diphospho)-2-C-methyl-D-erythritol => 2-Phospho-4-(cytidine 5'-diphospho)-2-C-methyl-D-erythritol. 4-(Cytidine 5'-diphospho)-2-C-methyl-D-erythritol + ATP <=> 2-Phospho-4-(cytidine 5'-diphospho)-2-C-methyl-D-erythritol + ADP (R05634, EC 2.7.1.148). Catalysed by 4-diphosphocytidyl-2-C-methyl-D-erythritol kinase: E2K80_16770.
(5) 2-Phospho-4-(cytidine 5'-diphospho)-2-C-methyl-D-erythritol => 2-C-Methyl-D-erythritol 2,4-cyclodiphosphate. 2-Phospho-4-(cytidine 5'-diphospho)-2-C-methyl-D-erythritol <=> 2-C-Methyl-D-erythritol 2,4-cyclodiphosphate + CMP (R05637, EC 4.6.1.12). Catalysed by 2-C-methyl-D-erythritol 4-phosphate cytidylyltransferase / 2-C-methyl-D-erythritol 2,4-cyclodiphosphate synthase: E2K80_05580.
(6) 2-C-Methyl-D-erythritol 2,4-cyclodiphosphate => 1-Hydroxy-2-methyl-2-butenyl 4-diphosphate. 2-C-Methyl-D-erythritol 2,4-cyclodiphosphate + 2 Reduced ferredoxin <=> 1-Hydroxy-2-methyl-2-butenyl 4-diphosphate + H2O + 2 Oxidized ferredoxin (R08689, EC 1.17.7.1). Catalysed by (E)-4-hydroxy-3-methylbut-2-enyl-diphosphate synthase: ispG (E2K80_07385). Alternatively: 1-Hydroxy-2-methyl-2-butenyl 4-diphosphate + H2O + Oxidized flavodoxin <=> 2-C-Methyl-D-erythritol 2,4-cyclodiphosphate + Reduced flavodoxin (R10859, EC 1.17.7.3). Catalysed by (E)-4-hydroxy-3-methylbut-2-enyl-diphosphate synthase: ispG.
(7) 1-Hydroxy-2-methyl-2-butenyl 4-diphosphate => Isopentenyl diphosphate. 1-Hydroxy-2-methyl-2-butenyl 4-diphosphate + 2 Reduced ferredoxin + 2 H+ <=> Isopentenyl diphosphate + 2 Oxidized ferredoxin + H2O (R05884, EC 1.17.7.4). Catalysed by 4-hydroxy-3-methylbut-2-en-1-yl diphosphate reductase: ispH (E2K80_17330).
(8) Isopentenyl diphosphate <=> Dimethylallyl diphosphate (R01123, EC 5.3.3.2). Catalysed by isopentenyl-diphosphate Delta-isomerase: E2K80_16135.

Further reactions:
- Acetyl-CoA <=> Acetoacetyl-CoA. 2 Acetyl-CoA <=> CoA + Acetoacetyl-CoA (R00238, EC 2.3.1.9). Catalysed by acetyl-CoA C-acetyltransferase: E2K80_03545, E2K80_12880, E2K80_14910, E2K80_15450, E2K80_16730.
- 1-Hydroxy-2-methyl-2-butenyl 4-diphosphate => Dimethylallyl diphosphate. Dimethylallyl diphosphate + 2 Oxidized ferredoxin + H2O <=> 1-Hydroxy-2-methyl-2-butenyl 4-diphosphate + 2 Reduced ferredoxin + 2 H+ (R08210, EC 1.17.7.4). Catalysed by 4-hydroxy-3-methylbut-2-en-1-yl diphosphate reductase: ispH.
- trans,trans-Farnesyl diphosphate => di-trans,poly-cis-Undecaprenyl diphosphate. trans,trans-Farnesyl diphosphate + 8 Isopentenyl diphosphate <=> di-trans,poly-cis-Undecaprenyl diphosphate + 8 Diphosphate (R06447, EC 2.5.1.31). Catalysed by undecaprenyl diphosphate synthase: E2K80_07150.
- trans,trans-Farnesyl diphosphate => all-trans-Octaprenyl diphosphate. trans,trans-Farnesyl diphosphate + 5 Isopentenyl diphosphate <=> all-trans-Octaprenyl diphosphate + 5 Diphosphate (R09248, EC 2.5.1.90). Catalysed by octaprenyl-diphosphate synthase: E2K80_16740.

Name of this pathway: Terpenoid backbone biosynthesis - Rhodophyticola sp. CCM32
KEGG pathway boo00900
Class: Metabolism > Metabolism of terpenoids and polyketides

Terpenoids, also known as isoprenoids, are a large class of natural products consisting of isoprene (C5) units. There are two biosynthetic pathways, the mevalonate pathway and the non-mevalonate pathway or the MEP/DOXP pathway, for the terpenoid building blocks: isopentenyl diphosphate (IPP) and dimethylallyl diphosphate (DMAPP). The action of prenyltransferases then generates higher-order building blocks: geranyl diphosphate (GPP), farsenyl diphosphate (FPP), and geranylgeranyl diphosphate (GGPP), which are the precursors of monoterpenoids (C10), sesquiterpenoids (C15), and diterpenoids (C20), respectively. Condensation of these building blocks gives rise to the precursors of sterols (C30) and carotenoids (C40). The MEP/DOXP pathway is absent in higher animals and fungi, but in green plants the MEP/DOXP and mevalonate pathways co-exist in separate cellular compartments. The MEP/DOXP pathway, operating in the plastids, is responsible for the formation of essential oil monoterpenes and linalyl acetate, some sesquiterpenes, diterpenes, and carotenoids and phytol. The mevalonate pathway, operating in the cytosol, gives rise to triterpenes, sterols, and most sesquiterpenes.

Modules complete in this genome:
- C10-C20 isoprenoid biosynthesis, bacteria (M00364)
